# Starch and sucrose metabolism - Methylophaga pinxianii
KEGG pathway mpin00500
Organism: Methylophaga pinxianii (Prokaryotes > Bacteria > other Gammaproteobacteria > Methylophaga)
Derived from the reference map by orthology, which does not show that the pathway is active here.
Class: Metabolism > Carbohydrate metabolism

Glycogen biosynthesis, glucose-1P => glycogen/starch (module M00854, complete in this genome):
1. D-Glucose 1-phosphate => UDP-glucose. UTP + D-Glucose 1-phosphate <=> Diphosphate + UDP-glucose (R00289, EC 2.7.7.9). Catalysed by UTP--glucose-1-phosphate uridylyltransferase: galU (LGT42_011490), galU (LGT42_011520).
2. UDP-glucose => Amylose. Reaction R00292. No gene is listed for this step.
3. From the substrate of step 1: D-Glucose 1-phosphate => ADP-glucose. ATP + D-Glucose 1-phosphate <=> Diphosphate + ADP-glucose (R00948, EC 2.7.7.27). Catalysed by glucose-1-phosphate adenylyltransferase: glgC (LGT42_006880).
4. ADP-glucose => Amylose. ADP-glucose + Amylose <=> ADP + Amylose (R02421, EC 2.4.1.21). Catalysed by starch synthase: glgA (LGT42_005360).
5. Amylose <=> Starch (R02110, EC 2.4.1.18). Catalysed by 1,4-alpha-glucan branching enzyme: glgB (LGT42_006875).

Glycogen degradation, glycogen => glucose-6P (module M00855, partly present):
1. Starch => D-Glucose 1-phosphate. Starch + Orthophosphate <=> Amylose + D-Glucose 1-phosphate (R02111, EC 2.4.1.1). Catalysed by glycogen phosphorylase: LGT42_003805, glgP (LGT42_014590); 4-alpha-glucanotransferase: malQ (LGT42_006890).
2. D-Glucose 1-phosphate <=> D-Glucose 6-phosphate (R08639, EC 5.4.2.2). Catalysed by phosphoglucomutase: LGT42_008475; phosphomannomutase / phosphoglucomutase: LGT42_014145.

Further reactions:
* Starch => Maltodextrin. Starch + n H2O <=> (n+1) Maltodextrin (R11261, EC 3.2.1.68). Catalysed by isoamylase: glgX (LGT42_014560).
* D-Glucose => D-Glucose 6-phosphate. ATP + D-Glucose <=> ADP + D-Glucose 6-phosphate (R00299, EC 2.7.1.2). Catalysed by glucokinase: glk (LGT42_005200).
* D-Glucose 6-phosphate <=> D-Fructose 6-phosphate (R00771, EC 5.3.1.9). Catalysed by glucose-6-phosphate isomerase: pgi (LGT42_006870).
* Maltose => D-Glucose + Amylose. Amylose + n D-Glucose <=> n Maltose (R05196, EC 2.4.1.25). Catalysed by 4-alpha-glucanotransferase: malQ.
* UDP-glucose => Sucrose 6'-phosphate. UDP-glucose + D-Fructose 6-phosphate <=> UDP + Sucrose 6'-phosphate (R00766, EC 2.4.1.14). Catalysed by sucrose-phosphate synthase: LGT42_010360.
* D-Fructose => D-Fructose 6-phosphate. ATP + D-Fructose <=> ADP + D-Fructose 6-phosphate (R00760, EC 2.7.1.4). Catalysed by fructokinase: LGT42_010350.
* Sucrose => D-Fructose + Amylose. Sucrose + Amylose <=> D-Fructose + Amylose (R01823, EC 2.4.1.4). Catalysed by amylosucrase: LGT42_010345.

Modules complete in this genome:
* Glycogen biosynthesis, glucose-1P => glycogen/starch (M00854)
